Organism: Oryza sativa Kitaake
Source: MapMan bin assignment (PLAZA 5.0)

Genes assigned to this bin (1):
- OsKitaake12g191200

MapMan bin: Protein modification > glycosylation > N-linked glycosylation > dolichol-phosphate-linked oligosaccharide precursor assembly > alpha-1,2-mannosyltransferase (ALG11)
Identifier: 18.1.1.4.5
Parent bin: Protein modification > glycosylation > N-linked glycosylation > dolichol-phosphate-linked oligosaccharide precursor assembly
